Cornified envelope formation - Leishmania mexicana
KEGG pathway lmi04382
Organism: Leishmania mexicana (Eukaryotes > Protists > Euglenozoa > Kinetoplasts)
The steps and any description are KEGG's general ones. This genome's genes are matched to them by orthology.
Only part of this genome's gene assignments is listed here.
Class: Organismal Systems > Development and regeneration

Genes:
* LMXM_33_3740: serine palmitoyltransferase-like protein [K00654; EC 2.3.1.50]
* LMXM_34_0320: putative serine palmitoyltransferase [K00654; EC 2.3.1.50]
* LMXM_25_1320: putative serine/threonine protein phosphatase [K04382; EC 3.1.3.16]
* LMXM_34_0330: putative short chain dehydrogenase [K04708; EC 1.1.1.102]
* LMXM_31_1160: long chain polyunsaturated fatty acid elongation enzyme-like protein [K10249; EC 2.3.1.199]
* LMXM_17_0750: hypothetical protein [K11583]
